Pentose phosphate pathway in Clostridium neonatale

Class: Carbohydrate degradation. Proteins placed by automatic annotation (unreviewed entries).

Sub-pathway: D-glyceraldehyde 3-phosphate and beta-D-fructose 6-phosphate from D-ribose 5-phosphate and D-xylulose 5-phosphate (non-oxidative stage)
Step 2 of 3: transaldolase (EC 2.2.1.2). Genes: fsa (CQ394_18495, A0A2A7MCU1), fsa (CQ394_00860, A0A2A7MEN4), fsa (CQ394_07410, A0A2A7MIJ8)
  D-sedoheptulose 7-phosphate + D-glyceraldehyde 3-phosphate = D-erythrose 4-phosphate + beta-D-fructose 6-phosphate [RHEA:17053]
